Acinetobacter johnsonii XY27

Carbohydrate-active enzymes of this genome, by CAZy family (locus or protein name [GenBank protein]).
Taxonomy ID: 40214
Lineage: cellular organisms; Bacteria; Pseudomonadati; Pseudomonadota; Gammaproteobacteria; Moraxellales; Moraxellaceae; Acinetobacter
Glycoside Hydrolases (GH) in 14 proteins; GlycosylTransferases (GT) in 21 proteins; Carbohydrate Esterases (CE) in 1 proteins; Carbohydrate-Binding Modules (CBM) in 6 proteins

GH3 (1): JW980_14305 (NagZ) [QSE45407.1]
GH19 (1): JW980_06675 [QSE47457.1]
GH23 (5): JW980_04665 [QSE46695.1]; JW980_02440 [QSE47418.1]; JW980_09315 [QSE44528.1]; JW980_04650 [QSE46692.1]; JW980_06630 [QSE47041.1]
GH23+CBM50+CBM50+CBM50+CBM50+CBM50+CBM50+CBM50+CBM50 (1): JW980_11265 [QSE44883.1]
GH24 (1): JW980_08365 [QSE47343.1]
GH25 (1): JW980_15870 [QSE47542.1]
GH103 (2): JW980_05045 (MltB) [QSE46759.1]; JW980_16880 [QSE45855.1]
GHnc (2): JW980_05040 [QSE46758.1]; JW980_10680 (MltG) [QSE44780.1]
GT2 (2): JW980_16400 [QSE45771.1]; JW980_16550 [QSE45799.1]
GT2+GT2 (1): JW980_02880 [QSE46387.1]
GT4 (7): JW980_02895 [QSE46390.1]; JW980_16555 [QSE45800.1]; JW980_16635 [QSE45816.1]; JW980_02890 [QSE46389.1]; JW980_02740 [QSE46362.1]; JW980_16640 [QSE45817.1]; JW980_16630 [QSE45815.1]
GT19 (1): JW980_07970 (LpxB) [QSE47268.1]
GT28 (1): JW980_00700 (MurG) [QSE46005.1]
GT30 (1): JW980_00815 [QSE46028.1]
GT51 (3): JW980_01540 (PonA) [QSE46146.1]; JW980_05310 (MrcB) [QSE46804.1]; JW980_11800 (MtgA) [QSE44977.1]
GT119 (2): JW980_07025 (RodA) [QSE47110.1]; JW980_15645 (FtsW) [QSE45645.1]
GT121 (1): JW980_16720 [QSE45831.1]
GT122 (1): JW980_16560 [QSE45801.1]
GTnc (1): JW980_16565 [QSE45802.1]
CE11 (1): JW980_00730 [QSE46011.1]
CBM50 (4): JW980_03855 (LysM) [QSE46554.1]; JW980_16085 [QSE45723.1]; JW980_15945 [QSE45695.1]; JW980_11310 [QSE44891.1]
CBMnc (1): JW980_06930 [QSE47461.1]